Organism: Fragaria vesca subsp. Vesca
Source: Fvesca_vescaCyc enzyme list, placed on PMN pathways by enzyme name (computationally predicted pathway/genome database)

Steps:
1. formaldehyde + glutathione => S-(hydroxymethyl)glutathione (EC 4.4.1.22; spontaneous)
2. S-(hydroxymethyl)glutathione + NAD(P)+ => S-formylglutathione + NAD(P)H + H+ (EC 1.1.1.284)
   enzyme: S-(hydroxymethyl)glutathione dehydrogenase, encoded by FvH4_2g20240
3. S-formylglutathione + H2O => H+ + formate + glutathione (EC 3.1.2.12)
   enzyme: S-formylglutathione hydrolase, encoded by FvH4_6g24520

Genes (2): FvH4_2g20240, FvH4_6g24520

The pathway described above is: formaldehyde oxidation II (glutathione-dependent)

Identifier: PWY-1801
Synonyms: formaldehyde oxidation II (GSH-dependent)
Pathway class: Formaldehyde Oxidation
Evidence in the reference record: experimental

Summary (from the reference record of this pathway):
This pathway is required for the detoxification of formaldehyde and occurs in both bacteria and eukaryotes. Two enzymes involved in this pathway have been characterized in Arabidopsis thaliana: S-formylglutathione hydrolase [PMID 11888210] and glutathione-dependent formaldehyde dehydrogenase [PMID 8944774, 17087482].
